Organism: Kangiella sediminilitoris. Proteins placed by automatic annotation (unreviewed entries).

Sub-pathway: L-kynurenine from L-tryptophan
Step 1 of 2: tryptophan 2,3-dioxygenase (EC 1.13.11.11). Genes: kynA (KS2013_940, A0A1B3BA21)
  L-tryptophan + O2 = N-formyl-L-kynurenine [RHEA:24536]

Pathway: L-tryptophan degradation via kynurenine pathway (amino-acid degradation) in Kangiella sediminilitoris.
